Pathway: Purine metabolism - Mirounga leonina (Southern elephant seal)
KEGG pathway mlx00230
Organism: Mirounga leonina (Southern elephant seal) (Eukaryotes > Animals > Mammals > Carnivora)
Projected from a reference pathway through KEGG orthologs, so not all of it need apply to this organism.
Class: Metabolism > Nucleotide metabolism

De novo purine biosynthesis, PRPP + glutamine => IMP (module M00048, complete in this genome):
1. 5-Phospho-alpha-D-ribose 1-diphosphate + L-Glutamine => 5-Phosphoribosylamine. 5-Phosphoribosylamine + Diphosphate + L-Glutamate <=> L-Glutamine + 5-Phospho-alpha-D-ribose 1-diphosphate + H2O (R01072, EC 2.4.2.14). Catalysed by amidophosphoribosyltransferase: PPAT (118010505).
2. 5-Phosphoribosylamine => 5'-Phosphoribosylglycinamide. ATP + 5-Phosphoribosylamine + Glycine <=> ADP + Orthophosphate + 5'-Phosphoribosylglycinamide (R04144, EC 6.3.4.13). Catalysed by phosphoribosylamine--glycine ligase / phosphoribosylglycinamide formyltransferase / phosphoribosylformylglycinamidine cyclo-ligase: GART (118018835).
3. 5'-Phosphoribosylglycinamide => 5'-Phosphoribosyl-N-formylglycinamide. 10-Formyltetrahydrofolate + 5'-Phosphoribosylglycinamide <=> Tetrahydrofolate + 5'-Phosphoribosyl-N-formylglycinamide (R04325, EC 2.1.2.2). Catalysed by phosphoribosylamine--glycine ligase / phosphoribosylglycinamide formyltransferase / phosphoribosylformylglycinamidine cyclo-ligase: GART.
4. 5'-Phosphoribosyl-N-formylglycinamide => 2-(Formamido)-N1-(5'-phosphoribosyl)acetamidine. ATP + 5'-Phosphoribosyl-N-formylglycinamide + L-Glutamine + H2O <=> ADP + Orthophosphate + 2-(Formamido)-N1-(5'-phosphoribosyl)acetamidine + L-Glutamate (R04463, EC 6.3.5.3). Catalysed by phosphoribosylformylglycinamidine synthase: PFAS (118000053).
5. 2-(Formamido)-N1-(5'-phosphoribosyl)acetamidine => Aminoimidazole ribotide. ATP + 2-(Formamido)-N1-(5'-phosphoribosyl)acetamidine <=> ADP + Orthophosphate + Aminoimidazole ribotide (R04208, EC 6.3.3.1). Catalysed by phosphoribosylamine--glycine ligase / phosphoribosylglycinamide formyltransferase / phosphoribosylformylglycinamidine cyclo-ligase: GART.
6. Aminoimidazole ribotide => 5-Carboxyamino-1-(5-phospho-D-ribosyl)imidazole. Reaction R07404. No gene is listed for this step.
7. 5-Carboxyamino-1-(5-phospho-D-ribosyl)imidazole <=> 1-(5-Phospho-D-ribosyl)-5-amino-4-imidazolecarboxylate. Reaction R07405. No gene is listed for this step.
- Alternative to steps 6-7: Aminoimidazole ribotide <=> 1-(5-Phospho-D-ribosyl)-5-amino-4-imidazolecarboxylate. 1-(5-Phospho-D-ribosyl)-5-amino-4-imidazolecarboxylate <=> Aminoimidazole ribotide + CO2 (R04209, EC 4.1.1.21). Catalysed by phosphoribosylaminoimidazole carboxylase / phosphoribosylaminoimidazole-succinocarboxamide synthase: PAICS (118010506).
8. 1-(5-Phospho-D-ribosyl)-5-amino-4-imidazolecarboxylate <=> 1-(5'-Phosphoribosyl)-5-amino-4-(N-succinocarboxamide)-imidazole. ATP + 1-(5-Phospho-D-ribosyl)-5-amino-4-imidazolecarboxylate + L-Aspartate <=> ADP + Orthophosphate + 1-(5'-Phosphoribosyl)-5-amino-4-(N-succinocarboxamide)-imidazole (R04591, EC 6.3.2.6). Catalysed by phosphoribosylaminoimidazole carboxylase / phosphoribosylaminoimidazole-succinocarboxamide synthase: PAICS.
9. 1-(5'-Phosphoribosyl)-5-amino-4-(N-succinocarboxamide)-imidazole <=> 1-(5'-Phosphoribosyl)-5-amino-4-imidazolecarboxamide. 1-(5'-Phosphoribosyl)-5-amino-4-(N-succinocarboxamide)-imidazole <=> Fumarate + 1-(5'-Phosphoribosyl)-5-amino-4-imidazolecarboxamide (R04559, EC 4.3.2.2). Catalysed by adenylosuccinate lyase: ADSL (117998650).
10. 1-(5'-Phosphoribosyl)-5-amino-4-imidazolecarboxamide => 1-(5'-Phosphoribosyl)-5-formamido-4-imidazolecarboxamide. 10-Formyltetrahydrofolate + 1-(5'-Phosphoribosyl)-5-amino-4-imidazolecarboxamide <=> Tetrahydrofolate + 1-(5'-Phosphoribosyl)-5-formamido-4-imidazolecarboxamide (R04560, EC 2.1.2.3). Catalysed by phosphoribosylaminoimidazolecarboxamide formyltransferase / IMP cyclohydrolase: ATIC (118012075).
11. 1-(5'-Phosphoribosyl)-5-formamido-4-imidazolecarboxamide <=> IMP. IMP + H2O <=> 1-(5'-Phosphoribosyl)-5-formamido-4-imidazolecarboxamide (R01127, EC 3.5.4.10). Catalysed by phosphoribosylaminoimidazolecarboxamide formyltransferase / IMP cyclohydrolase: ATIC.

Adenine ribonucleotide degradation, AMP => Urate (module M00958, complete in this genome):
1. AMP => IMP. AMP + H2O <=> IMP + Ammonia (R00181, EC 3.5.4.6). Catalysed by AMP deaminase: AMPD1 (118000496), AMPD3 (118004275), AMPD2 (118019028).
2. IMP => Inosine. IMP + H2O <=> Inosine + Orthophosphate (R01126, EC 3.1.3.5). Catalysed by 5'-nucleotidase: NT5M (118000158), NT5C1B (118007497), NT5DC4 (118007865), NT5C1A (118019581), NT5C (118024281), NT5C2 (118025703); 5'-nucleotidase: NT5E (118001233).
3. From the substrate of step 1: AMP => Adenosine. AMP + H2O <=> Adenosine + Orthophosphate (R00183, EC 3.1.3.5). Catalysed by 5'-nucleotidase: NT5M, NT5C1B, NT5DC4, NT5C1A, NT5C, NT5C2; 5'-nucleotidase: NT5E.
4. Adenosine => Inosine. Adenosine + H2O <=> Inosine + Ammonia (R01560, EC 3.5.4.4). Catalysed by adenosine deaminase: ADA (118011510); purine-nucleoside/S-methyl-5'-thioadenosine phosphorylase / adenosine deaminase: LACC1 (118009395); adenosine deaminase CECR1: ADA2 (118025815).
5. Inosine <=> Hypoxanthine. Inosine + Orthophosphate <=> Hypoxanthine + alpha-D-Ribose 1-phosphate (R01863, EC 2.4.2.1). Catalysed by purine-nucleoside phosphorylase: PNP (118002969); purine-nucleoside/S-methyl-5'-thioadenosine phosphorylase / adenosine deaminase: LACC1.
6. Hypoxanthine => Xanthine. Hypoxanthine + NAD+ + H2O <=> Xanthine + NADH + H+ (R01768, EC 1.17.1.4). Catalysed by xanthine dehydrogenase/oxidase: XDH (118007742). Alternatively: Hypoxanthine + Oxygen + H2O <=> Xanthine + Hydrogen peroxide (R01769, EC 1.17.3.2). Catalysed by xanthine dehydrogenase/oxidase: XDH.
7. Xanthine => Urate. Xanthine + NAD+ + H2O <=> Urate + NADH + H+ (R02103, EC 1.17.1.4). Catalysed by xanthine dehydrogenase/oxidase: XDH. Alternatively: Xanthine + H2O + Oxygen <=> Urate + Hydrogen peroxide (R02107, EC 1.17.3.2). Catalysed by xanthine dehydrogenase/oxidase: XDH.

Adenine ribonucleotide biosynthesis, IMP => ADP,ATP (module M00049, complete in this genome):
1. IMP => N6-(1,2-Dicarboxyethyl)-AMP. GTP + IMP + L-Aspartate <=> GDP + Orthophosphate + N6-(1,2-Dicarboxyethyl)-AMP (R01135, EC 6.3.4.4). Catalysed by adenylosuccinate synthase: ADSS1 (118002047), ADSS2 (118014559).
2. N6-(1,2-Dicarboxyethyl)-AMP => AMP. N6-(1,2-Dicarboxyethyl)-AMP <=> Fumarate + AMP (R01083, EC 4.3.2.2). Catalysed by adenylosuccinate lyase: ADSL.
3. AMP <=> ADP. ATP + AMP <=> 2 ADP (R00127, EC 2.7.4.3). Catalysed by adenylate kinase: AK7 (118002479), 118005619, AK8 (118017559), AK1 (118017646), AK5 (118019250), AK4 (118019313), AK2 (118019727); adenylate kinase: 117999191, AK6 (118016878); adenylate/nucleoside-diphosphate kinase: AK9 (118001348). Alternatively: Nucleoside triphosphate + AMP <=> NDP + ADP (R00333, EC 2.7.4.10). Catalysed by nucleoside-triphosphate--adenylate kinase: AK3 (118026347).
4. ADP <=> ATP. ATP + NDP <=> ADP + Nucleoside triphosphate (R00331, EC 2.7.4.6). Catalysed by nucleoside-diphosphate kinase: NME6 (118006047), NME7 (118014509), 118021288, NME4 (118021654), NME3 (118021700), 118022560, NME2 (118024744), NME1 (118024745); adenylate/nucleoside-diphosphate kinase: AK9.

Guanine ribonucleotide biosynthesis, IMP => GDP,GTP (module M00050, complete in this genome):
1. IMP => Xanthosine 5'-phosphate. IMP + NAD+ + H2O <=> Xanthosine 5'-phosphate + NADH + H+ (R01130, EC 1.1.1.205). Catalysed by IMP dehydrogenase: IMPDH2 (118005728), IMPDH1 (118021056).
2. Xanthosine 5'-phosphate => GMP. ATP + Xanthosine 5'-phosphate + Ammonia <=> AMP + Diphosphate + GMP (R01230, EC 6.3.5.2). Catalysed by GMP synthase (glutamine-hydrolysing): GMPS (118005635). Alternatively: ATP + Xanthosine 5'-phosphate + L-Glutamine + H2O <=> AMP + Diphosphate + GMP + L-Glutamate (R01231, EC 6.3.5.2). Catalysed by GMP synthase (glutamine-hydrolysing): GMPS.
3. GMP <=> GDP. ATP + GMP <=> ADP + GDP (R00332, EC 2.7.4.8). Catalysed by guanylate kinase: GUK1 (118026888).
4. GDP <=> GTP. ATP + GDP <=> ADP + GTP (R00330, EC 2.7.4.6). Catalysed by nucleoside-diphosphate kinase: NME6, NME7, 118021288, NME4, NME3, 118022560, NME2, NME1; adenylate/nucleoside-diphosphate kinase: AK9.

Guanine ribonucleotide degradation, GMP => Urate (module M00959, complete in this genome):
1. GMP => Guanosine. GMP + H2O <=> Guanosine + Orthophosphate (R01227, EC 3.1.3.5). Catalysed by 5'-nucleotidase: NT5M, NT5C1B, NT5DC4, NT5C1A, NT5C, NT5C2; 5'-nucleotidase: NT5E.
2. Guanosine <=> Guanine. Guanosine + Orthophosphate <=> Guanine + alpha-D-Ribose 1-phosphate (R02147, EC 2.4.2.1). Catalysed by purine-nucleoside phosphorylase: PNP; purine-nucleoside/S-methyl-5'-thioadenosine phosphorylase / adenosine deaminase: LACC1.
3. Guanine => Xanthine. Guanine + H2O <=> Xanthine + Ammonia (R01676, EC 3.5.4.3). Catalysed by guanine deaminase: GDA (118026294).
4. Xanthine => Urate. Reaction R02103 (XDH), as in step 7 of module M00958. Alternatively: Reaction R02107 (XDH), as in step 7 of module M00958.

Deoxyribonucleotide biosynthesis, ADP/GDP/CDP/UDP => dATP/dGTP/dCTP/dUTP (module M00053, complete in this genome):
1. ADP => dADP. dADP + Thioredoxin disulfide + H2O <=> Thioredoxin + ADP (R02017, EC 1.17.4.1). Catalysed by ribonucleoside-diphosphate reductase subunit M1: RRM1 (118003890); ribonucleoside-diphosphate reductase subunit M2: RRM2 (118007586), RRM2B (118015087), 118015699.
2. dADP <=> dATP. ATP + dADP <=> ADP + dATP (R01137, EC 2.7.4.6). Catalysed by nucleoside-diphosphate kinase: NME6, NME7, 118021288, NME4, NME3, 118022560, NME2, NME1; adenylate/nucleoside-diphosphate kinase: AK9.
3. New starting compound: GDP => dGDP. dGDP + Thioredoxin disulfide + H2O <=> GDP + Thioredoxin (R02019, EC 1.17.4.1). Catalysed by ribonucleoside-diphosphate reductase subunit M1: RRM1; ribonucleoside-diphosphate reductase subunit M2: RRM2, RRM2B, 118015699.
4. dGDP <=> dGTP. ATP + dGDP <=> ADP + dGTP (R01857, EC 2.7.4.6). Catalysed by nucleoside-diphosphate kinase: NME6, NME7, 118021288, NME4, NME3, 118022560, NME2, NME1; adenylate/nucleoside-diphosphate kinase: AK9.
5. New starting compound: CDP => dCDP. dCDP + Thioredoxin disulfide + H2O <=> Thioredoxin + CDP (R02024, EC 1.17.4.1). Catalysed by ribonucleoside-diphosphate reductase subunit M1: RRM1; ribonucleoside-diphosphate reductase subunit M2: RRM2, RRM2B, 118015699.
6. dCDP => dCTP. ATP + dCDP <=> ADP + dCTP (R02326, EC 2.7.4.6). Catalysed by nucleoside-diphosphate kinase: NME6, NME7, 118021288, NME4, NME3, 118022560, NME2, NME1; adenylate/nucleoside-diphosphate kinase: AK9.
7. New starting compound: UDP => dUDP. dUDP + Thioredoxin disulfide + H2O <=> Thioredoxin + UDP (R02018, EC 1.17.4.1). Catalysed by ribonucleoside-diphosphate reductase subunit M1: RRM1; ribonucleoside-diphosphate reductase subunit M2: RRM2, RRM2B, 118015699.
8. dUDP => dUTP. ATP + dUDP <=> ADP + dUTP (R02331, EC 2.7.4.6). Catalysed by nucleoside-diphosphate kinase: NME6, NME7, 118021288, NME4, NME3, 118022560, NME2, NME1; adenylate/nucleoside-diphosphate kinase: AK9.

Purine degradation, xanthine => urea (module M00546, partly present):
1. Xanthine => Urate. Reaction R02103 (XDH), as in step 7 of module M00958. Alternatively: Reaction R02107 (XDH), as in step 7 of module M00958.
2. Urate => 5-Hydroxyisourate. Urate + Oxygen + H2O <=> 5-Hydroxyisourate + Hydrogen peroxide (R02106, EC 1.7.3.3). Catalysed by urate oxidase: 118019225.
3. 5-Hydroxyisourate => 5-Hydroxy-2-oxo-4-ureido-2,5-dihydro-1H-imidazole-5-carboxylate. 5-Hydroxyisourate + H2O <=> 5-Hydroxy-2-oxo-4-ureido-2,5-dihydro-1H-imidazole-5-carboxylate (R06601, EC 3.5.2.17). Catalysed by 5-hydroxyisourate hydrolase: 118023436.
4. 5-Hydroxy-2-oxo-4-ureido-2,5-dihydro-1H-imidazole-5-carboxylate => (S)-Allantoin. 5-Hydroxy-2-oxo-4-ureido-2,5-dihydro-1H-imidazole-5-carboxylate <=> (S)-Allantoin + CO2 (R06604, EC 4.1.1.97). Catalysed by 2-oxo-4-hydroxy-4-carboxy-5-ureidoimidazoline decarboxylase: URAD (118009191).
5. (S)-Allantoin <=> Allantoate. Reaction R02425. No gene is listed for this step.
6. Allantoate <=> Urea. Allantoate + H2O <=> (S)-Ureidoglycolate + Urea (R02422, EC 3.5.3.4). Catalysed by allantoicase: 118007323.

Further reactions:
- D-Ribose 5-phosphate => 5-Phospho-alpha-D-ribose 1-diphosphate. ATP + D-Ribose 5-phosphate <=> AMP + 5-Phospho-alpha-D-ribose 1-diphosphate (R01049, EC 2.7.6.1). Catalysed by ribose-phosphate pyrophosphokinase: PRPS1 (118011897), PRPS1L1 (118021342), PRPS2 (118026715).
- 1-(5'-Phosphoribosyl)-5-amino-4-imidazolecarboxamide <=> 5-Amino-4-imidazolecarboxyamide. 1-(5'-Phosphoribosyl)-5-amino-4-imidazolecarboxamide + Diphosphate <=> 5-Amino-4-imidazolecarboxyamide + 5-Phospho-alpha-D-ribose 1-diphosphate (R04378, EC 2.4.2.7). Catalysed by adenine phosphoribosyltransferase: APRT (118023465).
- Hypoxanthine => IMP. IMP + Diphosphate <=> Hypoxanthine + 5-Phospho-alpha-D-ribose 1-diphosphate (R01132, EC 2.4.2.8). Catalysed by hypoxanthine phosphoribosyltransferase: 118008141, HPRT1 (118013198), 118017680.
- Adenine <=> Deoxyadenosine. Deoxyadenosine + Orthophosphate <=> Adenine + 2-Deoxy-D-ribose 1-phosphate (R02557, EC 2.4.2.1). Catalysed by purine-nucleoside phosphorylase: PNP.
- Deoxyadenosine => dAMP. ATP + Deoxyadenosine <=> ADP + dAMP (R02089, EC 2.7.1.76). Catalysed by deoxycitidine/deoxyadenosine/deoxyguanosine kinase: DCK (118010467).
- dAMP <=> dADP. ATP + dAMP <=> ADP + dADP (R01547, EC 2.7.4.3). Catalysed by adenylate kinase: AK7, 118005619, AK8, AK1, AK5, AK4, AK2; adenylate kinase: 117999191, AK6; adenylate/nucleoside-diphosphate kinase: AK9.
- dAMP <=> Deoxyadenosine. dAMP + H2O <=> Deoxyadenosine + Orthophosphate (R02088, EC 3.1.3.5, 3.1.3.89). Catalysed by 5'-nucleotidase: NT5M, NT5C1B, NT5DC4, NT5C1A, NT5C, NT5C2; 5'-deoxynucleotidase: HDDC2 (118000687); 5'-nucleotidase: NT5E.
- Deoxyadenosine => Deoxyinosine. Deoxyadenosine + H2O <=> Deoxyinosine + Ammonia (R02556, EC 3.5.4.4). Catalysed by adenosine deaminase: ADA; adenosine deaminase CECR1: ADA2.
- Deoxyinosine <=> Hypoxanthine. Deoxyinosine + Orthophosphate <=> Hypoxanthine + 2-Deoxy-D-ribose 1-phosphate (R02748, EC 2.4.2.1). Catalysed by purine-nucleoside phosphorylase: PNP.
- Adenine => 8-Hydroxyadenine. Adenine + NAD+ + H2O <=> 8-Hydroxyadenine + NADH + H+ (R12987, EC 1.17.1.4). Catalysed by xanthine dehydrogenase/oxidase: XDH.
- 8-Hydroxyadenine => 2,8-Dihydroxyadenine. 8-Hydroxyadenine + NAD+ + H2O <=> 2,8-Dihydroxyadenine + NADH + H+ (R12988, EC 1.17.1.4). Catalysed by xanthine dehydrogenase/oxidase: XDH.
- 8-Hydroxyadenine => 2,8-Dihydroxyadenine. 8-Hydroxyadenine + H2O + Oxygen <=> 2,8-Dihydroxyadenine + Hydrogen peroxide (R12990, EC 1.17.3.2). Catalysed by xanthine dehydrogenase/oxidase: XDH.
- Adenine => 8-Hydroxyadenine. Adenine + H2O + Oxygen <=> 8-Hydroxyadenine + Hydrogen peroxide (R12989, EC 1.17.3.2). Catalysed by xanthine dehydrogenase/oxidase: XDH.
- AMP <=> Adenine. AMP + Diphosphate <=> Adenine + 5-Phospho-alpha-D-ribose 1-diphosphate (R00190, EC 2.4.2.7). Catalysed by adenine phosphoribosyltransferase: APRT.
- Adenosine <=> AMP. ATP + Adenosine <=> ADP + AMP (R00185, EC 2.7.1.20). Catalysed by adenosine kinase: ADK (118021819).
- Adenosine <=> Adenine. Adenosine + Orthophosphate <=> Adenine + alpha-D-Ribose 1-phosphate (R01561, EC 2.4.2.1). Catalysed by purine-nucleoside phosphorylase: PNP; purine-nucleoside/S-methyl-5'-thioadenosine phosphorylase / adenosine deaminase: LACC1.
- Xanthine => Xanthosine 5'-phosphate. Xanthosine 5'-phosphate + Diphosphate <=> Xanthine + 5-Phospho-alpha-D-ribose 1-diphosphate (R02142, EC 2.4.2.8). Catalysed by hypoxanthine phosphoribosyltransferase: 118008141, HPRT1, 118017680.
- Xanthosine 5'-phosphate => Xanthosine. Xanthosine 5'-phosphate + H2O <=> Xanthosine + Orthophosphate (R02719, EC 3.1.3.5). Catalysed by 5'-nucleotidase: NT5M, NT5C1B, NT5DC4, NT5C1A, NT5C, NT5C2; 5'-nucleotidase: NT5E.
- Xanthosine <=> Xanthine. Xanthosine + Orthophosphate <=> Xanthine + alpha-D-Ribose 1-phosphate (R02297, EC 2.4.2.1). Catalysed by purine-nucleoside phosphorylase: PNP.
- ADP => AMP. ADP + H2O <=> AMP + Orthophosphate (R00122, EC 3.6.1.5). Catalysed by apyrase: ENTPD3 (118002195), ENTPD8 (118017477), ENTPD1 (118024204).
- P1,P4-Bis(5'-adenosyl)tetraphosphate => ATP. P1,P4-Bis(5'-adenosyl)tetraphosphate + H2O <=> ATP + AMP (R00184, EC 3.6.1.17). Catalysed by bis(5'-nucleosidyl)-tetraphosphatase: NUDT2 (118018012).
- ATP => ADP. ATP + H2O <=> ADP + Orthophosphate (R00086, EC 3.6.1.15, 3.6.1.5, 3.6.1.-). Catalysed by adenosinetriphosphatase: ENTPD2 (118017494); apyrase: ENTPD3, ENTPD8, ENTPD1; nucleoside-triphosphatase: NTPCR (118012912).
- ATP => AMP. ATP + H2O <=> AMP + Diphosphate (R00087, EC 3.6.1.9). Catalysed by ectonucleotide pyrophosphatase/phosphodiesterase family member 1/3: ENPP1 (118000776), ENPP3 (118001368).
- ATP => 3',5'-Cyclic AMP. ATP <=> 3',5'-Cyclic AMP + Diphosphate (R00089, EC 4.6.1.1). Catalysed by adenylate cyclase 1: ADCY1 (118024512); adenylate cyclase 2: ADCY2 (118006264); adenylate cyclase 3: ADCY3 (118007652); adenylate cyclase 4: ADCY4 (118003693); adenylate cyclase 5: ADCY5 (118007016); adenylate cyclase 6: ADCY6 (118008901); adenylate cyclase 7: ADCY7 (118023800); adenylate cyclase 8: ADCY8 (118015219); adenylate cyclase 9: ADCY9 (118021775); adenylate cyclase 10: 118001457, ADCY10 (118014524).
- 3',5'-Cyclic AMP => AMP. 3',5'-Cyclic AMP + H2O <=> AMP (R00191, EC 3.1.4.17, 3.1.4.53). Catalysed by cAMP-specific phosphodiesterase 4: PDE4C (118004932), PDE4A (118005111), PDE4D (118016811), 118018999, PDE4B (118019303); cGMP-inhibited 3',5'-cyclic phosphodiesterase B: PDE3B (118004181); dual 3',5'-cyclic-AMP and -GMP phosphodiesterase 11: PDE11A (118012282); calcium/calmodulin-dependent 3',5'-cyclic nucleotide phosphodiesterase: PDE1B (118008752), PDE1A (118012254), PDE1C (118020939); cGMP-dependent 3',5'-cyclic phosphodiesterase: PDE2A (118004307); high affinity cAMP-specific 3',5'-cyclic phosphodiesterase 7: PDE7B (118000824), PDE7A (118014877); high affinity cAMP-specific and IBMX-insensitive 3',5'-cyclic phosphodiesterase 8: PDE8B (118016920), PDE8A (118023093); cAMP and cAMP-inhibited cGMP 3',5'-cyclic phosphodiesterase 10: PDE10A (118001831), 118001954; cGMP-inhibited 3',5'-cyclic phosphodiesterase A: PDE3A (118025603).
- GMP => IMP. IMP + Ammonia + NADP+ <=> GMP + NADPH + H+ (R01134, EC 1.7.1.7). Catalysed by GMP reductase: GMPR (117997437), GMPR2 (118003379).
- Guanine => GMP. GMP + Diphosphate <=> Guanine + 5-Phospho-alpha-D-ribose 1-diphosphate (R01229, EC 2.4.2.8). Catalysed by hypoxanthine phosphoribosyltransferase: 118008141, HPRT1, 118017680.
- GDP => GMP. GDP + H2O <=> GMP + Orthophosphate (R00328, EC 3.6.1.5, 3.6.1.6). Catalysed by apyrase: ENTPD3, ENTPD8, ENTPD1; ectonucleoside triphosphate diphosphohydrolase 5/6: ENTPD5 (118002657), ENTPD6 (118011165); ectonucleoside triphosphate diphosphohydrolase 4: ENTPD4 (118022092).
- dGTP => dGMP. dGTP + H2O <=> dGMP + Diphosphate (R01855, EC 3.6.1.-). Catalysed by XTP/dITP diphosphohydrolase: ITPA (118011302).
- dGMP <=> Deoxyguanosine. dGMP + H2O <=> Deoxyguanosine + Orthophosphate (R01968, EC 3.1.3.5, 3.1.3.89). Catalysed by 5'-nucleotidase: NT5M, NT5C1B, NT5DC4, NT5C1A, NT5C, NT5C2; 5'-deoxynucleotidase: HDDC2; 5'-nucleotidase: NT5E.
- Deoxyguanosine <=> dGMP. ATP + Deoxyguanosine <=> ADP + dGMP (R01967, EC 2.7.1.113). Catalysed by deoxycitidine/deoxyadenosine/deoxyguanosine kinase: DCK; deoxyguanosine kinase: DGUOK (118007965).
- dGMP <=> dGDP. ATP + dGMP <=> ADP + dGDP (R02090, EC 2.7.4.8). Catalysed by guanylate kinase: GUK1.
- N6-Succino-2-amino-2'-deoxyadenylate => dZMP. N6-Succino-2-amino-2'-deoxyadenylate <=> dZMP + Fumarate (R12851, EC 4.3.2.2). Catalysed by adenylosuccinate lyase: ADSL.
- dZMP => dZDP. dZMP + ATP <=> dZDP + ADP (R12852, EC 2.7.4.8). Catalysed by guanylate kinase: GUK1.
- dZDP => dZTP. dZDP + ATP <=> dZTP + ADP (R12853, EC 2.7.4.6). Catalysed by nucleoside-diphosphate kinase: NME6, NME7, 118021288, NME4, NME3, 118022560, NME2, NME1.
- Deoxyguanosine <=> Guanine. Deoxyguanosine + Orthophosphate <=> Guanine + 2-Deoxy-D-ribose 1-phosphate (R01969, EC 2.4.2.1). Catalysed by purine-nucleoside phosphorylase: PNP.
- GTP => GDP. GTP + H2O <=> GDP + Orthophosphate (R00335, EC 3.6.1.5). Catalysed by apyrase: ENTPD3, ENTPD8, ENTPD1.
- GTP => GMP. GTP + H2O <=> GMP + Diphosphate (R00426, EC 3.6.1.9). Catalysed by ectonucleotide pyrophosphatase/phosphodiesterase family member 1/3: ENPP1, ENPP3.
- Guanosine 3'-diphosphate 5'-triphosphate <=> Guanosine 3',5'-bis(diphosphate). Guanosine 3'-diphosphate 5'-triphosphate + H2O <=> Guanosine 3',5'-bis(diphosphate) + Orthophosphate (R03409, EC 3.6.1.11). Catalysed by exopolyphosphatase: PRUNE1 (118000321).
- Guanosine 3',5'-bis(diphosphate) <=> GDP. Guanosine 3',5'-bis(diphosphate) + H2O <=> GDP + Diphosphate (R00336, EC 3.1.7.2). Catalysed by guanosine-3',5'-bis(diphosphate) 3'-pyrophosphohydrolase: HDDC3 (118023198).
- GTP => 3',5'-Cyclic GMP. GTP <=> 3',5'-Cyclic GMP + Diphosphate (R00434, EC 4.6.1.1, 4.6.1.2). Catalysed by adenylate cyclase 1: ADCY1; adenylate cyclase 2: ADCY2; adenylate cyclase 3: ADCY3; adenylate cyclase 4: ADCY4; adenylate cyclase 5: ADCY5; adenylate cyclase 6: ADCY6; adenylate cyclase 7: ADCY7; adenylate cyclase 8: ADCY8; adenylate cyclase 9: ADCY9; adenylate cyclase 10: 118001457, ADCY10; guanylate cyclase soluble subunit alpha: GUCY1A2 (118013176), GUCY1A1 (118022214); guanylate cyclase soluble subunit beta: GUCY1B1 (118022213); heat-stable enterotoxin receptor: GUCY2C (118025633); guanylate cyclase 2D/E: GUCY2D (118000184), 118004023; guanylate cyclase 2F: GUCY2F (118011305); atrial natriuretic peptide receptor 1: NPR1 (118013821); atrial natriuretic peptide receptor 2: NPR2 (118017958); guanylate cyclase 2G: 117998496.
- 3',5'-Cyclic GMP => GMP. 3',5'-Cyclic GMP + H2O <=> GMP (R01234, EC 3.1.4.17, 3.1.4.35). Catalysed by rod cGMP-specific 3',5'-cyclic phosphodiesterase subunit alpha: 118006722; cGMP-inhibited 3',5'-cyclic phosphodiesterase B: PDE3B; dual 3',5'-cyclic-AMP and -GMP phosphodiesterase 11: PDE11A; calcium/calmodulin-dependent 3',5'-cyclic nucleotide phosphodiesterase: PDE1B, PDE1A, PDE1C; rod cGMP-specific 3',5'-cyclic phosphodiesterase subunit beta: PDE6B (118010823), 118021557; cone cGMP-specific 3',5'-cyclic phosphodiesterase subunit alpha': PDE6C (118023827); retinal rod rhodopsin-sensitive cGMP 3',5'-cyclic phosphodiesterase subunit delta: 118005690, PDE6D (118011944); retinal rod rhodopsin-sensitive cGMP 3',5'-cyclic phosphodiesterase subunit gamma: PDE6G (118024434); retinal cone rhodopsin-sensitive cGMP 3',5'-cyclic phosphodiesterase subunit gamma: PDE6H (118025626); high affinity cGMP-specific 3',5'-cyclic phosphodiesterase 9: PDE9A (118026975); cGMP-specific 3',5'-cyclic phosphodiesterase: PDE5A (118027133); cGMP-dependent 3',5'-cyclic phosphodiesterase: PDE2A; cAMP and cAMP-inhibited cGMP 3',5'-cyclic phosphodiesterase 10: PDE10A, 118001954; cGMP-inhibited 3',5'-cyclic phosphodiesterase A: PDE3A.
- GTP => P1,P4-Bis(5'-guanosyl) tetraphosphate. P1,P4-Bis(5'-guanosyl) tetraphosphate + H2O <=> GTP + GMP (R01232, EC 3.6.1.17). Catalysed by bis(5'-nucleosidyl)-tetraphosphatase: NUDT2.
- P1,P3-Bis(5'-adenosyl) triphosphate => ADP. P1,P3-Bis(5'-adenosyl) triphosphate + H2O <=> ADP + AMP (R00187, EC 3.6.1.29). Catalysed by bis(5'-adenosyl)-triphosphatase: FHIT (118005509); ectonucleotide pyrophosphatase/phosphodiesterase family member 4: ENPP4 (118000659).
- ITP => IDP. ITP + H2O <=> IDP + Orthophosphate (R00719, EC 3.6.1.5). Catalysed by apyrase: ENTPD3, ENTPD8, ENTPD1.
- IDP <=> ITP. ATP + IDP <=> ADP + ITP (R00722, EC 2.7.4.6). Catalysed by nucleoside-diphosphate kinase: NME6, NME7, 118021288, NME4, NME3, 118022560, NME2, NME1; adenylate/nucleoside-diphosphate kinase: AK9.
- ITP => IMP. ITP + H2O <=> IMP + Diphosphate (R00720, EC 3.6.1.66). Catalysed by XTP/dITP diphosphohydrolase: ITPA.
- IDP => IMP. IDP + H2O <=> IMP + Orthophosphate (R00961, EC 3.6.1.5, 3.6.1.6, 3.6.1.64). Catalysed by apyrase: ENTPD3, ENTPD8, ENTPD1; ectonucleoside triphosphate diphosphohydrolase 5/6: ENTPD5, ENTPD6; ectonucleoside triphosphate diphosphohydrolase 4: ENTPD4; U8 snoRNA-decapping enzyme: NUDT16 (118003607).
- ADP-ribose => D-Ribose 5-phosphate. ADP-ribose + H2O <=> AMP + D-Ribose 5-phosphate (R01054, EC 3.6.1.13, 3.6.1.53). Catalysed by manganese-dependent ADP-ribose/CDP-alcohol diphosphatase: ADPRM (118000074); ADP-ribose diphosphatase / 8-oxo-dGDP phosphatase / ADP-D-ribose pyrophosphorylase: NUDT5 (118021585); ADP-ribose diphosphatase: NUDT9 (118010355).
- alpha-D-Ribose 1-phosphate <=> D-Ribose 5-phosphate (R01057, EC 5.4.2.2, 5.4.2.7). Catalysed by phosphoglucomutase: PGM1 (118019321); phosphoglucomutase / phosphopentomutase: PGM2 (118010625).
- P1,P4-Bis(5'-xanthosyl) tetraphosphate => XTP. P1,P4-Bis(5'-xanthosyl) tetraphosphate + H2O <=> XTP + Xanthosine 5'-phosphate (R02805, EC 3.6.1.17). Catalysed by bis(5'-nucleosidyl)-tetraphosphatase: NUDT2.
- XTP => Xanthosine 5'-phosphate. XTP + H2O <=> Xanthosine 5'-phosphate + Diphosphate (R02720, EC 3.6.1.66). Catalysed by XTP/dITP diphosphohydrolase: ITPA.
- dIDP <=> dITP. ATP + dIDP <=> ADP + dITP (R03530, EC 2.7.4.6). Catalysed by nucleoside-diphosphate kinase: NME6, NME7, 118021288, NME4, NME3, 118022560, NME2, NME1; adenylate/nucleoside-diphosphate kinase: AK9.
- dITP => 2'-Deoxyinosine 5'-phosphate. dITP + H2O <=> 2'-Deoxyinosine 5'-phosphate + Diphosphate (R03531, EC 3.6.1.66). Catalysed by XTP/dITP diphosphohydrolase: ITPA.
- dIDP => 2'-Deoxyinosine 5'-phosphate. dIDP + H2O <=> 2'-Deoxyinosine 5'-phosphate + Orthophosphate (R10235, EC 3.6.1.64). Catalysed by U8 snoRNA-decapping enzyme: NUDT16.
- Sulfate => Adenylyl sulfate. ATP + Sulfate <=> Diphosphate + Adenylyl sulfate (R00529, EC 2.7.7.4). Catalysed by 3'-phosphoadenosine 5'-phosphosulfate synthase: PAPSS2 (118012966), PAPSS1 (118027075).
- Adenylyl sulfate => 3'-Phosphoadenylyl sulfate. ATP + Adenylyl sulfate <=> ADP + 3'-Phosphoadenylyl sulfate (R00509, EC 2.7.1.25). Catalysed by 3'-phosphoadenosine 5'-phosphosulfate synthase: PAPSS2, PAPSS1.

Modules complete in this genome:
- De novo purine biosynthesis, PRPP + glutamine => IMP (M00048)
- Adenine ribonucleotide biosynthesis, IMP => ADP,ATP (M00049)
- Guanine ribonucleotide biosynthesis, IMP => GDP,GTP (M00050)
- Deoxyribonucleotide biosynthesis, ADP/GDP/CDP/UDP => dATP/dGTP/dCTP/dUTP (M00053)
- PRPP biosynthesis, ribose-5P => PRPP (M00005)
- Guanine ribonucleotide degradation, GMP => Urate (M00959)
- Adenine ribonucleotide degradation, AMP => Urate (M00958)
